Organism: Aquila chrysaetos chrysaetos. Proteins placed by automatic annotation (unreviewed entries).

Sub-pathway: (S)-3-hydroxy-3-methylglutaryl-CoA from 3-isovaleryl-CoA
Step 1 of 3: isovaleryl-CoA dehydrogenase (EC 1.3.8.4); short-chain acyl-CoA dehydrogenase (EC 1.3.8.1). Genes: IVD (A0A663F6V7)
  3-methylbutanoyl-CoA + oxidized [electron-transfer flavoprotein] + H(+) = 3-methylbut-2-enoyl-CoA + reduced [electron-transfer flavoprotein] [RHEA:12276]
  hexanoyl-CoA + oxidized [electron-transfer flavoprotein] + H(+) = (2E)-hexenoyl-CoA + reduced [electron-transfer flavoprotein] [RHEA:43464]
  butanoyl-CoA + oxidized [electron-transfer flavoprotein] + H(+) = (2E)-butenoyl-CoA + reduced [electron-transfer flavoprotein] [RHEA:24004]
  pentanoyl-CoA + oxidized [electron-transfer flavoprotein] + H(+) = (2E)-pentenoyl-CoA + reduced [electron-transfer flavoprotein] [RHEA:43456]
Step 2 of 3: methylcrotonoyl-CoA carboxylase (EC 6.4.1.4). Genes: LOC115349145 (A0A663EYD4), MCCC2 (A0A663F4B4)
  3-methylbut-2-enoyl-CoA + hydrogencarbonate + ATP = 3-methyl-(2E)-glutaconyl-CoA + ADP + phosphate + H(+) [RHEA:13589]

Pathway: L-leucine degradation (amino-acid degradation) in Aquila chrysaetos chrysaetos.
